Organism: Cytobacillus dafuensis. Proteins placed by automatic annotation (unreviewed entries).

Sub-pathway: D-alanine from L-alanine
Step 1 of 1: alanine racemase (EC 5.1.1.1). Genes: FSZ17_03210 (A0A5B8Z0D1)
  L-alanine = D-alanine [RHEA:20249]

Pathway: D-alanine biosynthesis (amino-acid biosynthesis) in Cytobacillus dafuensis.
